Menaquinone biosynthesis in Magnetospirillum moscoviense

Class: Quinol/quinone metabolism. Proteins placed by automatic annotation (unreviewed entries).

Sub-pathway: menaquinol from 1,4-dihydroxy-2-naphthoate
Step 1 of 2: 1,4-dihydroxy-2-naphthoate polyprenyltransferase (EC 2.5.1.74). Genes: menA (A6A05_03540, A0A178MH20)
  an all-trans-polyprenyl diphosphate + 1,4-dihydroxy-2-naphthoate + H(+) = a 2-demethylmenaquinol + CO2 + diphosphate [RHEA:26478]
Step 2 of 2: demethylmenaquinone methyltransferase (EC 2.1.1.163); 2-methoxy-6-polyprenyl-1,4-benzoquinol methylase (EC 2.1.1.201). Genes: ubiE (A6A05_03535, A0A178MGV0), ubiE (A6A05_18650, A0A178MZC0)
  a 2-demethylmenaquinol + S-adenosyl-L-methionine = a menaquinol + S-adenosyl-L-homocysteine + H(+) [RHEA:42640]
  a 2-methoxy-6-(all-trans-polyprenyl)benzene-1,4-diol + S-adenosyl-L-methionine = a 5-methoxy-2-methyl-3-(all-trans-polyprenyl)benzene-1,4-diol + S-adenosyl-L-homocysteine + H(+) [RHEA:28286]
